Carbohydrate metabolism > ribose metabolism
Triticum dicoccoides, MapMan bin assignment (PLAZA 5.0)

Identifier: 3.8
Parent bin: Carbohydrate metabolism
Child terms with annotated genes: Carbohydrate metabolism > ribose metabolism > ribokinase (2)

Carbohydrate metabolism > ribose metabolism > ribokinase (2):
- LOC119276476 (ribokinase-like)
- TRIDC3AG036530
